# not assigned > not annotated (part 2 of 2)

Organism: Cyanidioschyzon merolae
Source: MapMan bin assignment (Mercator4 X4, Ensembl Plants 39)

Genes assigned to this bin, continued:
CYME_CMP240C, CYME_CMJ208C, CYME_CMS062C, CYME_CMN245C, CYME_CMN121C, CYME_CMT260C, CYME_CMQ147C, CYME_CMB115C, CYME_CME060C, CYME_CMG007C, CYME_CMG090C, CYME_CMS088C, CYME_CMR233C, CYME_CMO309C, CYME_CME051C, CYME_CMJ120C, CYME_CMF179C, CYME_CMJ073C, CYME_CMR424C, CYME_CMR123C, CYME_CMI172C, CYME_CMO223C, CYME_CMJ247C, CYME_CMS281C, CYME_CMT279C,
CYME_CMM281C, CYME_CMS317C, CYME_CML136C, CYME_CMI265C, CYME_CMH092C, CYME_CMD073C, CYME_CMD170C, CYME_CMD175C, CYME_CML120C, CYME_CMR113C, CYME_CMF071C, CYME_CMJ050C, CYME_CMT386C, CYME_CMF090C, CYME_CMR108C, CYME_CMP206C, CYME_CMK206C, CYME_CMR360C, CYME_CMD122C, CYME_CMQ313C, CYME_CMP246C, CYME_CME157C, CYME_CMG117C, CYME_CMS190C, CYME_CMB037C,
CYME_CMF101C, CYME_CMS331C, CML083C, CYME_CMJ198C, CYME_CMK042C, CYME_CMR105C, CYME_CMK279C, CYME_CMP184C, CYME_CMJ115C, CYME_CMT291C, CYME_CMO069C, CYME_CMN011C, CMT356C, CYME_CMN319C, CYME_CMQ182C, ycf29, CYME_CMA054C, CYME_CMG166C, CYME_CMT495C, CYME_CME094C, CME074C, CYME_CMT367C, CYME_CMC174C, CYME_CMD137C, CYME_CMO240C,
CYME_CMD103C, CYME_CMD023C, CYME_CMR304C, CYME_CMB102C, CYME_CMQ001C, CYME_CMR168C, CYME_CMC068C, CYME_CMG125C, CYME_CMM260C, CMS183C, CYME_CMT041C, CYME_CMD155C, CYME_CMS079C, CYME_CMR296C, CYME_CMO316C, CYME_CMP164C, CYME_CML118C, CYME_CMO073C, CMS369C, CYME_CMT092C, CYME_CMT079C, CYME_CMP002C, CYME_CMA078C, CYME_CMP010C, CYME_CMR094C,
CYME_CMM090C, CYME_CML046C, CYME_CMB047C, CYME_CMG137C, CYME_CMJ005C, CYME_CMD125C, CYME_CMT444C, CYME_CMK102C, CYME_CMS360C, CYME_CMR317C, CMM143C, CYME_CMQ211C, CYME_CMH270C, CYME_CMT378C, CYME_CMK109C, CYME_CMJ029C, CYME_CMI234C, CYME_CMT387C, CYME_CMT158C, CYME_CMK156C, CMS139C, CYME_CMI278C, CYME_CMS089C, CYME_CMJ239C, CYME_CMJ114C,
CYME_CMT126C, CYME_CMD154C, CYME_CMF067C, CYME_CMB120C, CYME_CMC079C, CYME_CMS135C, CYME_CML177C, CYME_CMS046C, CYME_CMN016C, CYME_CME068C, CYME_CMF031C, CYME_CMB106C, CYME_CML207C, CYME_CMJ111C, ycf60, CYME_CME190C, CYME_CMD016C, CYME_CMS203C, CYME_CMK153C, CYME_CMT281C, menA, CYME_CMB112C, CYME_CMR401C, CYME_CMK191C, CYME_CMQ169C,
CYME_CMR044C, CYME_CMR251C, CYME_CMT409C, CYME_CMS457C, CYME_CMF092C, CMK207C, CYME_CMD099C, CYME_CMN072C, CYME_CMI048C, CYME_CMB061C, CYME_CMS388C, CYME_CMK224C, CYME_CMR084C, CYME_CME005C, cbbX, CYME_CMI249C, CMJ318C, CYME_CMH223C, CYME_CMR088C, CYME_CMH122C, CYME_CMH252C, CYME_CMJ159C, CYME_CMR328C, CYME_CMS026C, CYME_CMA079C,
CYME_CMD112C, CYME_CME126C, CYME_CMQ396C, CYME_CMP036C, CYME_CMB073C, CYME_CMT025C, CYME_CMH123C, CMO159C, CYME_CMS364C, CYME_CMO106C, CYME_CMS354C, CYME_CMQ239C, CYME_CMS261C, CYME_CMO178C, CYME_CMS109C, CYME_CMP203C, CYME_CMM276C, CYME_CMP349C, CYME_CMH107C, CYME_CMT100C, CYME_CMT311C, CYME_CMJ030C, CYME_CMM203C, CYME_CMH139C, CYME_CMB086C,
CYME_CMF148C, CYME_CMT032C, CYME_CMR323C, CYME_CMT441C, rpl13, CYME_CMR248C, CYME_CMI108C, CYME_CMS165C, CYME_CMB149C, CYME_CMK049C, CYME_CMT453C, CYME_CMP343C, CYME_CML052C, CYME_CMS053C, ORF138, CYME_CMK128C, CYME_CMP288C, CYME_CMT549C, CYME_CMM004C, CYME_CMK040C, CYME_CMG126C, CYME_CMB026C, CYME_CMT494C, CYME_CMQ368C, CYME_CML184C,
CYME_CMJ231C, CYME_CMI060C, CYME_CMP289C, CYME_CMC060C, CYME_CMP042C, CYME_CMR271C, CYME_CMR141C, CYME_CMP099C, CYME_CMT527C, CYME_CMB028C, CYME_CMK119C, CYME_CMT564C, CYME_CMG214C, CYME_CMT506C, CYME_CMQ462C, CYME_CMO228C, CYME_CMM171C, CYME_CMS133C, CYME_CMO261C, CYME_CMK022C, CYME_CMH023C, CYME_CML081C, CYME_CMH044C, CYME_CMQ320C, CYME_CMT545C,
CYME_CMM182C, CYME_CMO266C, CYME_CMK275C, CYME_CMQ447C, CYME_CMD047C, CYME_CMG087C, CYME_CMK265C, CYME_CMO297C, CYME_CMT485C, CYME_CMS357C, CYME_CMN296C, CYME_CMG097C, CYME_CMR216C, CYME_CMQ180C, CYME_CMT448C, CYME_CMT616C, CYME_CMF088C, CMG001C, CYME_CMT116C, CYME_CME020C, rps18, CYME_CMS269C, CYME_CMN275C, CYME_CMS074C, CYME_CMS170C,
CYME_CMC129C, CYME_CMS217C, CYME_CMO184C, CYME_CMQ361C, CYME_CMJ062C, CYME_CMN042C, CYME_CMF144C, CYME_CMG100C, CYME_CMT529C, CYME_CMP186C, CMJ253C, CYME_CMR231C, CYME_CMM227C, CYME_CML182C, CYME_CMD030C, CYME_CMJ046C, CMR312C, CYME_CML308C, CYME_CMI212C, CYME_CMT270C, CYME_CMR145C, CYME_CMM020C, CYME_CMA024C, CYME_CMC065C, CYME_CMQ009C,
CYME_CMS283C, CYME_CMK181C, CYME_CMG053C, CYME_CML178C, CYME_CMR316C, CMT183C, CYME_CMR454C, CYME_CML127C, CYME_CMS168C, CYME_CMS407C, CMK227C, CYME_CMR456C, CYME_CMT336C, CYME_CMS028C, CYME_CMC088C, CYME_CMG159C, CYME_CMF131C, CYME_CMG191C, CYME_CMT293C, CYME_CMJ160C, CYME_CMN022C, CYME_CMS380C, CMT430C, CYME_CME173C, CYME_CMC047C,
CYME_CMT537C, CYME_CMA013C, CYME_CMQ155C, CYME_CMS187C, CYME_CMP068C, CYME_CML253C, CYME_CML101C, CYME_CMP180C, CYME_CMK134C, CYME_CMS138C, CYME_CMT500C, CYME_CMS391C, CYME_CMQ267C, CYME_CMF084C, CYME_CMJ053C, CYME_CMS228C, CYME_CMP044C, CYME_CMS452C, CYME_CMQ388C, CYME_CMT341C, CYME_CMH282C, CYME_CMI056C, CYME_CML246C, CYME_CMO344C, CYME_CMH111C,
ycf86, CYME_CMT255C, CYME_CML213C, CYME_CMT233C, CYME_CML035C, CYME_CML234C, CYME_CMN081C, CYME_CME053C, CYME_CML299C, CYME_CML079C, CYME_CMG011C, CYME_CMC142C, CYME_CMP106C, CYME_CMO085C, CYME_CMG094C, CYME_CMD090C, CYME_CMN175C, CYME_CMI304C, CYME_CMB050C, CYME_CMP291C, CYME_CMM074C, CYME_CMQ277C, CYME_CME009C, CYME_CMH201C, CYME_CMS291C,
CYME_CMH148C, CYME_CMR475C, CYME_CMT442C, CMJ018C, CYME_CMA128C, CYME_CMS294C, CYME_CMR085C, CYME_CMK095C, CYME_CMO088C, CYME_CME056C, CYME_CMF094C, CYME_CMJ108C, CYME_CMO093C, CYME_CMR137C, CYME_CME072C, CYME_CMO190C, CYME_CMN273C, CYME_CMH204C, CYME_CMP292C, CYME_CMQ095C, CYME_CMQ466C, CYME_CMP237C, CYME_CMC140C, CYME_CMI147C, CYME_CMT626C,
CYME_CMS083C, CYME_CMH261C, CYME_CMO020C, CYME_CMJ303C, CYME_CMI245C, CYME_CMH199C, CYME_CMT331C, CYME_CMR315C, CYME_CMP174C, CYME_CMH105C, CYME_CMS012C, CYME_CMM060C, trmE, CYME_CME156C, CYME_CMR344C, CYME_CML211C, CYME_CME168C, CYME_CMP003C, CYME_CMQ433C, CYME_CME071C, atpD, CYME_CML093C, CYME_CMK149C, CYME_CMQ016C, CYME_CMS472C,
ORF340, CYME_CMM172C, CYME_CMG193C, CYME_CMR491C, CYME_CMQ063C, CYME_CML125C, CMK229C, CYME_CMK215C, orf27, CYME_CMM164C, CMG040C, CYME_CMR226C, CYME_CMG155C, CYME_CMO015C, CYME_CMR441C, CYME_CMI166C, CYME_CMC063C, CYME_CMR346C, CYME_CMM332C, CYME_CMM221C, psbY, CYME_CMQ294C, CYME_CMK122C, CYME_CMR227C, CYME_CMT366C,
CYME_CMQ399C, CYME_CMG050C, CYME_CML147C, CYME_CMP081C, CYME_CMT514C, CYME_CMQ268C, CYME_CMI080C, CYME_CME193C, CYME_CMH231C, CYME_CMG041C, CYME_CMR330C, CYME_CMF024C, CYME_CMI046C, CYME_CMJ097C, CYME_CMS403C, CYME_CMD127C, CYME_CMJ222C, CYME_CMM079C, CYME_CMG092C, CYME_CMB023C, CYME_CMF063C, CYME_CMJ033C, CYME_CMR032C, CYME_CMB078C, CYME_CMM184C,
CYME_CML056C, CYME_CMR106C, CYME_CMC169C, CYME_CMJ149C, CYME_CMS022C, CYME_CMP204C, CMM217C, CYME_CMS043C, CYME_CMF050C, CYME_CMQ434C, CYME_CMT634C, CYME_CMH241C, CYME_CMF130C, CYME_CMP270C, CYME_CMR361C, CYME_CMS489C, rpoZ, CYME_CMA070C, CYME_CMR076C, CYME_CMB038C, CYME_CMM093C, CYME_CMJ012C, CYME_CMB136C, CYME_CMT538C, CYME_CMK023C,
CYME_CMS105C, CYME_CMH215C, CYME_CMR219C, CYME_CMJ010C, CYME_CMS438C, CYME_CMQ452C, CYME_CMF053C, CYME_CMH120C, CYME_CMN091C, CYME_CMT520C, CYME_CMJ103C, CYME_CME048C, CYME_CMC103C, CYME_CMG065C, CYME_CMC162C, CYME_CMR217C, CYME_CMT423C, CMC085C, CYME_CMI154C, CYME_CMN300C, CYME_CMC124C, CYME_CMP244C, CYME_CMT339C, CYME_CMQ031C, CMO075C,
CYME_CMO099C, CYME_CMD173C, rpl35, CYME_CMP034C, CYME_CMI165C, CYME_CMT491C, CYME_CMR047C, CYME_CMQ334C, CYME_CMT298C, CYME_CMT576C, CYME_CMQ259C, CYME_CMQ227C, CYME_CMK137C, CYME_CMQ272C, CYME_CMF169C, CYME_CMT088C, CYME_CMH163C, CYME_CMK238C, CMP287C, CYME_CMM039C, CYME_CMR096C, CYME_CMB036C, CYME_CMS509C, CYME_CMI266C, CYME_CMS383C,
CYME_CMK242C, CYME_CMH043C, CYME_CMQ321C, CYME_CMG116C, CYME_CMO115C, CYME_CMM216C, CYME_CMA046C, CYME_CML111C, CYME_CMP113C, CYME_CMC033C, CYME_CMA015C, CYME_CMR432C, CYME_CMT115C, CYME_CMD106C, CMM300C, CYME_CMT215C, CYME_CMK180C, CYME_CMQ332C, CYME_CMN035C, CYME_CML173C, CYME_CMN205C, CYME_CMP283C, CYME_CMK067C, psbX, CYME_CMS011C,
CYME_CMT287C, CYME_CMS177C, CYME_CMH064C, CMK186C, CYME_CMD131C, CYME_CMR435C, CYME_CML195C, CYME_CMR090C, CYME_CME133C, CMI205C, CYME_CML020C, CYME_CMH185C, CYME_CMG098C, CYME_CMP021C, CYME_CML260C, CYME_CMF026C, CYME_CMR222C, CYME_CMS381C, CYME_CMQ456C, CYME_CMP016C, CYME_CMK170C, CYME_CMJ142C, CYME_CMT077C, CYME_CML087C, CYME_CMP209C,
CYME_CMN164C, CYME_CME010C, CYME_CMT591C, CYME_CMT636C, CYME_CMP136C, CYME_CMM087C, CYME_CMJ143C, CMJ125C, CYME_CMF039C, CYME_CMT342C, CYME_CMO028C, CYME_CMI152C, CYME_CMK308C, CMI067C, CYME_CMT499C, CYME_CMR098C, CYME_CML171C, CYME_CMR132C, CYME_CME014C, CYME_CMD044C, CMO227C, CYME_CMK010C, CYME_CMF025C, CYME_CMI257C, CYME_CME040C,
CYME_CMR065C, CYME_CMT035C, CYME_CMG054C, CYME_CMI030C, CYME_CMR033C, CYME_CMT359C, CYME_CMR008C, CYME_CMI160C, CYME_CMT155C, CYME_CMS018C, CMT309C, CYME_CMO255C, CYME_CML086C, CYME_CMI286C, CYME_CMK036C, CYME_CMD033C, CYME_CMS065C, CYME_CMT393C, CYME_CMK277C, CYME_CMG006C, CYME_CMK030C, CYME_CMJ044C, CYME_CMN330C, ORF32, CYME_CMT265C,
CYME_CMS328C, CYME_CMA129C, CMT049C, CYME_CML256C, CYME_CMC016C, CYME_CMJ064C, CYME_CMQ330C, CYME_CMP223C, CYME_CMH133C, CYME_CMS418C, CYME_CMC186C, CYME_CMK146C, CYME_CMT283C, CYME_CME012C, CYME_CMS032C, CYME_CMQ438C, CYME_CMO230C, CYME_CMQ405C, CYME_CMT031C, CYME_CMG206C, CYME_CMT370C, CMD163C, CYME_CMR463C, CYME_CMH142C, CYME_CMR331C,
CYME_CMR356C, CYME_CML327C, CYME_CMQ423C, CYME_CMB097C, CYME_CMO037C, CYME_CMM081C, CYME_CML175C, CYME_CMO257C, CYME_CMS508C, CYME_CMA136C, CYME_CMS127C, CYME_CMO322C, CYME_CMT577C, CYME_CMR127C, CYME_CMK009C, CMD037C, rpl27, CYME_CMS029C, CYME_CMI121C, CYME_CMK305C, CYME_CMJ168C, CYME_CME195C, CYME_CMS480C, CYME_CML221C, CYME_CMT099C,
CYME_CMO157C, CYME_CMO259C, CYME_CMR140C, CYME_CMK251C, CYME_CMS143C, CYME_CMM194C, CYME_CMP041C, CYME_CMK161C, CYME_CMH116C, CMG042C, CYME_CMR327C, CYME_CMP325C, CYME_CMK090C, CYME_CMM024C, CYME_CMK071C, CYME_CMI105C, CYME_CMS498C, CYME_CMC074C, CYME_CMB046C, CYME_CMR215C, CYME_CMB113C, CYME_CME024C, CYME_CMR320C, CYME_CMO238C, CYME_CMC059C,
CYME_CMB087C, CYME_CMG070C, CYME_CMO357C, CYME_CMM127C, CYME_CMC119C, CYME_CMH266C, CYME_CMT163C, CYME_CMQ167C, CYME_CMM220C, CYME_CMO211C, CYME_CMJ203C, CYME_CMS257C, CYME_CMM057C, CMN144C, CYME_CMP149C, CMR196C, CYME_CMB092C, CYME_CMQ008C, CMO122C, CYME_CMS057C, CYME_CMP232C, CMM122C, CYME_CMA008C, CYME_CMQ360C, CYME_CML107C,
CYME_CMQ245C, CYME_CMT473C, CYME_CMM242C, CYME_CMR390C, CYME_CMN297C, CYME_CMT347C, CYME_CMT391C, CYME_CMH143C, CYME_CME124C, CYME_CMQ206C, CYME_CMJ296C, CYME_CMQ128C, CYME_CMP026C, CYME_CMN266C, CYME_CMO214C, CYME_CMB162C, CYME_CMJ070C, CYME_CML176C, CYME_CMH082C, CMT167C, CYME_CMN090C, CYME_CMM298C, CYME_CMD061C, CYME_CMT181C, CYME_CMQ127C,
CYME_CML224C, CYME_CML300C, CYME_CMM002C, CYME_CME069C, CYME_CMS368C, CYME_CMR487C, CYME_CMT492C, CYME_CMO148C, CYME_CMQ116C, CYME_CMS263C, CYME_CMN068C, CYME_CMQ132C, CYME_CMP171C, CYME_CMS323C, CYME_CME089C, CYME_CMJ148C, CYME_CMA086C, CYME_CMN065C, CYME_CMK263C, CYME_CME144C, CYME_CMM320C, CYME_CMR396C, CYME_CMK168C, CYME_CMI092C, ycf20,
CYME_CMN094C, CYME_CMK236C, CYME_CMP092C, CYME_CMK278C, CYME_CMC025C, CYME_CMT195C, CYME_CMQ075C, CYME_CMA081C, CYME_CMT300C, CYME_CMR431C, CYME_CMM058C, CYME_CMQ032C, CYME_CMR221C, CYME_CMO351C, CYME_CMM243C, CYME_CML270C, CYME_CMG009C, ORF41.2, CYME_CMP251C, CYME_CMQ297C, CYME_CMS077C, CYME_CMS092C, CYME_CMD042C, CYME_CMR039C, CYME_CMJ123C,
CYME_CMQ351C, CYME_CMI014C, CYME_CME022C, CYME_CML263C, CYME_CMR160C, CYME_CMH161C, sdhD, CYME_CMG202C, CYME_CMQ023C, CYME_CMP069C, CYME_CMT118C, CYME_CMS193C, CMN203C, CYME_CMP187C, CYME_CMA039C, CYME_CMN231C, CYME_CMR093C, CYME_CMS387C, CYME_CMD182C, CYME_CMT231C, CYME_CMS226C, CYME_CME086C, CYME_CMB105C, CYME_CMP323C, CYME_CMP269C,
CYME_CMG130C, CMI206C, CYME_CMN002C, CYME_CMT249C, CYME_CMK001C, CYME_CMC168C, CYME_CMM142C, ORF147, CYME_CMN124C, CYME_CMP100C, CYME_CMB054C, CYME_CMI129C, CYME_CMT392C, CYME_CMT578C, CYME_CMR019C, CYME_CMT518C, CYME_CML095C, CYME_CMM328C, CYME_CMR443C, CYME_CMK013C, CYME_CMI128C, CYME_CMM199C, CYME_CME183C, CYME_CMF080C, CYME_CMT397C,
CYME_CMP110C, CYME_CMB122C, CYME_CMG036C, CYME_CMM099C, CYME_CMH277C, CYME_CMQ203C, CYME_CMP061C, CYME_CMA037C, CYME_CMN160C, CYME_CMI302C, CYME_CMR175C, CYME_CMI031C, CYME_CMG152C, CYME_CMQ124C, CYME_CMR086C, CYME_CMN267C, CYME_CMQ114C, CYME_CMS366C, CYME_CMO040C, CYME_CMP231C, CYME_CMP158C, CYME_CMS273C, CYME_CMM209C, CYME_CMB155C, CYME_CMI167C,
CYME_CMQ198C, CYME_CMR147C, CYME_CMO256C, CYME_CMA001C, CYME_CMK230C, CYME_CMA116C, CYME_CMG031C, CYME_CMB072C, CYME_CMR391C, CYME_CMR442C, CYME_CMS204C, CYME_CMQ104C, CYME_CMR408C, CYME_CMC046C, CYME_CMF168C, CYME_CMO079C, CYME_CMN334C, CYME_CMQ390C, CYME_CME163C, CYME_CMI177C, CYME_CMB088C, CYME_CMJ072C, CYME_CMF014C, CYME_CMQ279C, CYME_CMN200C,
CYME_CME139C, CYME_CML142C, CYME_CMO100C, CYME_CMT140C, CYME_CMI064C, CYME_CMR118C, CYME_CMD165C, CYME_CMQ254C, rps3, CYME_CMM041C, CYME_CMI110C, CYME_CMO027C, CYME_CMI268C, CYME_CMM215C, CYME_CMS353C, CMQ474C, CYME_CMN171C, rpl5, CYME_CME080C, CYME_CMN299C, CYME_CML186C, CYME_CMH216C, CMJ167C, CYME_CML117C, CYME_CMS224C,
CYME_CMP121C, CYME_CMC115C, CYME_CMH021C, CYME_CMC015C, CYME_CMS174C, CYME_CMD162C, CMI232C, CYME_CMI179C, CYME_CMT175C, CYME_CMG076C, CYME_CMN307C, CYME_CMM088C, CYME_CMS485C, CYME_CML124C, CYME_CMN184C, CYME_CMG127C, CYME_CMH110C, CYME_CMT550C, CYME_CMG184C, CYME_CMS084C, CYME_CMR112C, CYME_CML058C, CYME_CMK185C, CYME_CMI223C, CYME_CMS490C,
CYME_CME150C, CYME_CMD187C, CYME_CMR218C, CYME_CMN066C, CYME_CML172C, CYME_CMR470C, CYME_CMR412C, CMO120C, CYME_CMM307C, CYME_CMN009C, CYME_CMK135C, CYME_CMG185C, CYME_CME070C, CYME_CMR314C, CYME_CMR110C, CYME_CMT447C, CYME_CMR078C, CYME_CML339C, ORF47.3, CYME_CMH080C, CYME_CMG051C, CYME_CMT340C, CYME_CMT623C, CYME_CMG151C, CYME_CMT267C,
CYME_CMF115C, rpl23, CYME_CMP139C, CYME_CMR319C, CYME_CMS123C, CYME_CMI260C, CYME_CMP077C, CYME_CMM223C, ycf49, CYME_CMQ375C, CYME_CMQ228C, CMP047C, CYME_CMK072C, CYME_CMB039C, CYME_CMS207C, CYME_CMI020C, CYME_CMS150C, CYME_CMQ406C, CYME_CMB042C, CYME_CMP192C, CYME_CMJ241C, CYME_CMN079C, CYME_CMG186C, CYME_CMQ416C, CYME_CMF066C,
CYME_CMA028C, CYME_CMR322C, CYME_CMH192C, CYME_CMC135C, CYME_CMT421C, CYME_CMI068C, CYME_CMH265C, CYME_CMK086C, CYME_CMR293C, CYME_CME149C, CYME_CMQ442C, CYME_CMG080C, CYME_CML302C, CYME_CME115C, CYME_CMT138C, CYME_CMC078C, CYME_CMN054C, CYME_CMD171C, CYME_CMI189C, CYME_CMR152C, CYME_CMK221C, CYME_CMQ349C, CYME_CMD094C, CYME_CMO117C, CYME_CMM013C,
CYME_CMN131C, CYME_CMT178C, CYME_CMQ392C, CYME_CMP089C, CYME_CMA142C, CYME_CMC150C, CYME_CMI023C, CYME_CME130C, CYME_CMD158C, CYME_CMK101C, CYME_CMP286C, CYME_CMQ194C, CMA029C, CYME_CMP094C, CYME_CMH254C, CYME_CMK165C, CYME_CMP207C, CYME_CMM036C, CYME_CMI138C, CYME_CME181C, CYME_CMS408C, CYME_CMK093C, CYME_CMJ195C, CYME_CML121C, CYME_CMA025C,
CYME_CMS434C, CYME_CMR210C, CYME_CML066C, CYME_CMO334C, CYME_CMB144C, CYME_CMK283C, CYME_CMR194C, CYME_CMO258C, CYME_CMJ088C, CYME_CMO319C, CYME_CMO077C, ORF47.1, CYME_CMB158C, CYME_CMQ338C, CYME_CML266C, ymf39, CYME_CMS015C, CYME_CML126C, CYME_CMO332C, CYME_CMK267C, CYME_CMN153C, rpl20, CYME_CMD092C, CYME_CMI126C, CYME_CMJ061C,
CYME_CMK063C, CYME_CMC017C, CYME_CMD071C, CYME_CMS218C, CYME_CML012C, CYME_CMQ246C, CYME_CMD098C, CYME_CMN260C, CYME_CMC155C, CYME_CMH283C, CYME_CMP046C, CYME_CMB009C, CYME_CMC122C, CYME_CMB080C, CMI012C, CMT570C, CYME_CMR265C, CYME_CMP280C, CYME_CMQ343C, CYME_CMQ107C, CYME_CMS051C, CYME_CMI066C, CYME_CMB101C, CYME_CMD157C, CYME_CMT060C,
CYME_CMN247C, CYME_CML242C, menE, ycf83, CYME_CMP096C, CMJ323C, CYME_CMI047C, CYME_CMT542C, CYME_CMC008C, CYME_CMH048C, CYME_CMJ145C, CYME_CML164C, CYME_CMQ029C, CMJ311C, CYME_CMN248C, CYME_CMM071C, CYME_CMT026C, CYME_CMD032C, CYME_CMH268C, CYME_CMS081C, CYME_CMN110C, CYME_CME058C, CYME_CMS456C, CYME_CMP257C, CMK203C,
CYME_CMJ237C, CYME_CMH229C, CMI197C, CYME_CMK196C, CYME_CMN057C, CYME_CML245C, CYME_CMH102C, CYME_CMF120C, CYME_CMH165C, CYME_CMD068C, CYME_CMS090C, CYME_CMM055C, CYME_CMC093C, CYME_CML010C, CYME_CMT437C, CYME_CMG095C, CYME_CMN058C, CYME_CMN291C, CYME_CMQ281C, CYME_CMG059C, CYME_CMF038C, rpl21, CYME_CMR427C, CYME_CMP105C, CYME_CMC152C,
CYME_CMD142C, CYME_CMG210C, CYME_CMR038C, CMO160C, CYME_CME191C, CYME_CMS054C, CYME_CMM061C, CYME_CMJ232C, CYME_CMS356C, CYME_CMP350C, CYME_CMQ421C, CYME_CME045C, CYME_CMR455C, CYME_CMT424C, CYME_CMJ276C, CYME_CMQ146C, CYME_CMJ045C, CYME_CMO058C

Identifier: 35.2
Parent bin: not assigned
